Glycolysis / Gluconeogenesis in Ornithorhynchus anatinus
Subsystem of Path2Models BMID000000141074, a genome-scale metabolic model of Ornithorhynchus anatinus. It holds 41 reactions and 46 genes.
The model assigns no subsystems; reactions are grouped by the KEGG pathway of their KEGG reaction, so a group may be only a fragment of its pathway. Arrows are two-way because the pipeline did not curate directions.

reaction | equation | compartment | EC | gene rule | PMID
D-fructose-1,6-bisphosphate D-glyceraldehyde-3-phosphate-lyase (glycerone-phosphate-forming) | D-fructofuranose 1,6-bisphosphate(4-) ⇌ D-glyceraldehyde 3-phosphate + glycerone phosphate | intracellular | 4.1.2.13 | ALDOC or ALDOB | -
D-glyceraldehyde-3-phosphate:NAD+ oxidoreductase (phosphorylating) | H(+) + NADH(2-) + 3-phosphonato-D-glyceroyl phosphate(4-) ⇌ D-glyceraldehyde 3-phosphate + NAD(+) + phosphate | intracellular | 1.2.1.12, 1.2.1.13, 1.2.1.59 | GAPDH or GAPDHS or GAPDHS | -
D-glyceraldehyde-3-phosphate aldose-ketose-isomerase | glycerone phosphate ⇌ D-glyceraldehyde 3-phosphate | intracellular | 5.3.1.1 | TPI1 | -
D-glyceraldehyde-3-phosphate:NADP+ oxidoreductase (phosphorylating) | H(+) + 3-phosphonato-D-glyceroyl phosphate(4-) + NADPH ⇌ NADP(+) + D-glyceraldehyde 3-phosphate + phosphate | intracellular | 1.2.1.13, 1.2.1.59 | GAPDH or GAPDHS or GAPDHS | -
Acetaldehyde:NADP+ oxidoreductase | H2O + NADP(+) + acetaldehyde ⇌ 2 H(+) + acetate + NADPH | intracellular | 1.2.1.3, 1.2.1.4, 1.2.1.5 | LOC100077088 or ALDH1A3 or ALDH7A1 or ALDH2 or ALDH3A2 or ALDH9A1 or ALDH1B1 | -
Acetaldehyde:NAD+ oxidoreductase | H2O + acetaldehyde + NAD(+) ⇌ 2 H(+) + NADH(2-) + acetate | intracellular | 1.17.1.4, 1.2.1.18, 1.2.1.19, 1.2.1.21, 1.2.1.22, 1.2.1.24, 1.2.1.28, 1.2.1.3, 1.2.1.31, 1.2.1.32, 1.2.1.36, 1.2.1.39, 1.2.1.41, 1.2.1.46, 1.2.1.47, 1.2.1.48, 1.2.1.5, 1.2.1.69, 1.2.1.8, 1.5.1.12 | ALDH7A1 or ALDH2 or ALDH3A2 or ALDH9A1 or ALDH1B1 or LOC100077088 or ALDH1A3 | -
Acetate:CoA ligase (AMP-forming) | diphosphate(3-) + AMP + acetyl-CoA(4-) ⇌ CoA + acetate + ATP | intracellular | 6.2.1.1 | ACSS1 | -
Acetate:CoA ligase (ADP-forming) | CoA + acetate + ATP ⇌ acetyl-CoA(4-) + ADP + phosphate | intracellular | 6.2.1.13 | ACSS1 | -
acetyl-CoA:enzyme N6-(dihydrolipoyl)lysine S-acetyltransferase | dihydrolipoylprotein + acetyl-CoA(4-) ⇌ CoA + [Dihydrolipoyllysine-residue acetyltransferase] S-acetyldihydrolipoyllysine | intracellular | 2.3.1.12 | DLAT | -
R03270 | H(+) + [Dihydrolipoyllysine-residue acetyltransferase] S-acetyldihydrolipoyllysine + Thiamine diphosphate ⇌ 2-Hydroxyethyl-ThPP + Enzyme N6-(lipoyl)lysine | intracellular | 1.2.4.1 | PDHA1 or PDHB | -
pyruvate:thiamin diphosphate acetaldehydetransferase (decarboxylating) | H(+) + H(+) + pyruvate + Thiamine diphosphate ⇌ CO(2) + 2-Hydroxyethyl-ThPP | intracellular | 1.2.4.1, 2.2.1.6, 4.1.1.1 | PDHA1 or PDHB | -
GTP:oxaloacetate carboxy-lyase (adding GTP;phosphoenolpyruvate-forming) | H(+) + oxaloacetate + GTP ⇌ CO(2) + GDP(2-) + phosphoenolpyruvate | intracellular | 4.1.1.32 | PCK1 or PCK2 or 100092585 | -
ITP:oxaloacetate carboxy-lyase (adding ITP; phosphoenolpyruvate-forming) | H(+) + CO(2) + phosphoenolpyruvate + IDP ⇌ ITP(3-) + oxaloacetate | intracellular | 4.1.1.32, 4.1.1.49 | PCK1 or PCK2 or 100092585 | -
ATP:oxaloacetate carboxy-lyase (transphosphorylating;phosphoenolpyruvate-forming) | CO(2) + ADP + phosphoenolpyruvate ⇌ ATP + oxaloacetate | intracellular | 4.1.1.49 | PCK1 or PCK2 or 100092585 | -
pyruvate:ferredoxin 2-oxidoreductase (CoA-acetylating) | H(+) + CO(2) + reduced ferredoxin + acetyl-CoA(4-) ⇌ CoA + oxidized ferredoxin + pyruvate | intracellular | 1.2.7.-, 1.2.7.1 | DLAT or DLD or PDHA1 or PDHB | -
(S)-Lactate:NAD+ oxidoreductase | H(+) + NADH(2-) + pyruvate ⇌ (S)-lactate + NAD(+) | intracellular | 1.1.1.27 | LDHA | -
ethanol:NAD+ oxidoreductase | H(+) + NADH(2-) + acetaldehyde ⇌ ethanol + NAD(+) | intracellular | 1.1.1.1, 1.1.1.6, 1.1.1.71, 1.1.1.78 | LOC100088518 or AKR1A1 | -
Ethanol:NADP+ oxidoreductase | H(+) + NADPH + acetaldehyde ⇌ ethanol + NADP(+) | intracellular | 1.1.1.1, 1.1.1.184, 1.1.1.191, 1.1.1.2, 1.1.1.21, 1.1.1.215, 1.1.1.263, 1.1.1.265, 1.1.1.283, 1.1.1.71, 1.1.1.72, 1.1.1.79, 1.1.1.91 | AKR1A1 or LOC100088518 | -
ethanol:cytochrome c oxidoreductase | 2 H(+) + 2 ferrocytochrome c + acetaldehyde ⇌ 2 ferricytochrome c + ethanol | intracellular | 1.1.2.8 | AKR1A1 or LOC100088518 | -
ethanol:cytochrome c oxidoreductase | 2 H(+) + 2 a reduced cytochrome cL + acetaldehyde ⇌ ethanol + 2 Cytochrome cL | intracellular | 1.1.2.7 | AKR1A1 or LOC100088518 | -
enzyme N6-(dihydrolipoyl)lysine:NAD+ oxidoreductase | H(+) + NADH(2-) + Enzyme N6-(lipoyl)lysine ⇌ dihydrolipoylprotein + NAD(+) | intracellular | 1.8.1.4 | DLD or OGDHL or DLST | -
ATP:pyruvate 2-O-phosphotransferase | pyruvate + ATP ⇌ H(+) + ADP + phosphoenolpyruvate | intracellular | 2.7.1.40 | PKM or PKM or NME7 or NME5 or NME1 or NME2 | -
2-phospho-D-glycerate hydro-lyase (phosphoenolpyruvate-forming) | H2O + phosphoenolpyruvate ⇌ 2-phospho-D-glycerate | intracellular | 4.2.1.11 | ENO1 | -
2-Phospho-D-glycerate 2,3-phosphomutase | 3-phospho-D-glycerate ⇌ 2-phospho-D-glycerate | intracellular | 5.4.2.1, 5.4.2.4 | 100073878 or BPGM or PGAM2 | -
ATP:D-fructose-6-phosphate 1-phosphotransferase | H(+) + D-fructofuranose 1,6-bisphosphate(4-) + ADP ⇌ ATP + beta-D-fructofuranose 6-phosphate(2-) | intracellular | 2.7.1.11 | PFKP or PFKL or LOC100081530 | -
D-Fructose-1,6-bisphosphate 1-phosphohydrolase | H2O + D-fructofuranose 1,6-bisphosphate(4-) ⇌ beta-D-fructofuranose 6-phosphate(2-) + phosphate | intracellular | 3.1.3.11 | LOC100081530 or PFKP or PFKL | -
alpha-D-Glucose 6-phosphate ketol-isomerase | beta-D-fructofuranose 6-phosphate(2-) ⇌ alpha-D-glucose 6-phosphate(2-) | intracellular | 5.3.1.9 | GPI | -
alpha-D-Glucose 1-phosphate 1,6-phosphomutase | alpha-D-glucose 6-phosphate(2-) ⇌ alpha-D-glucose 1-phosphate(2-) | intracellular | 5.4.2.10, 5.4.2.2, 5.4.2.5, 5.4.2.6, 5.4.2.8 | PGM2 | -
alpha-D-Glucose 6-phosphate ketol-isomerase | alpha-D-glucose 6-phosphate(2-) ⇌ beta-D-glucose 6-phosphate(2-) | intracellular | 5.1.3.15, 5.3.1.9 | GPI | -
D-glucose-6-phosphate aldose-ketose-isomerase | beta-D-fructofuranose 6-phosphate(2-) ⇌ beta-D-glucose 6-phosphate(2-) | intracellular | 5.3.1.9 | GPI | -
ATP:beta-D-glucose 6-phosphotransferase | H(+) + beta-D-glucose 6-phosphate(2-) + ADP ⇌ beta-D-glucose + ATP | intracellular | 2.7.1.1, 2.7.1.2 | HK1 or HKDC1 or LOC100091176 | -
D-glucose 1-epimerase | beta-D-glucose ⇌ alpha-D-glucose | intracellular | 5.1.3.3 | GALM | -
ATP:alpha-D-glucose 6-phosphotransferase | H(+) + alpha-D-glucose 6-phosphate(2-) + ADP ⇌ ATP + alpha-D-glucose | intracellular | 2.7.1.1, 2.7.1.2 | LOC100091176 or HK1 or HKDC1 or ADPGK or G6PC2 | -
alpha-D-Glucose 6-phosphate phosphohydrolase | H2O + alpha-D-glucose 6-phosphate(2-) ⇌ phosphate + alpha-D-glucose | intracellular | 3.1.3.9 | G6PC2 or ADPGK or HK1 or HKDC1 or LOC100091176 | -
ADP:D-glucose 6-phosphotransferase | H(+) + AMP + alpha-D-glucose 6-phosphate(2-) ⇌ ADP + alpha-D-glucose | intracellular | 2.7.1.147 | ADPGK or G6PC2 or HK1 or HKDC1 or LOC100091176 | -
Polyphosphate:D-glucose 6-phosphotransferase | an oligophosphate + alpha-D-glucose ⇌ an oligophosphate + alpha-D-glucose 6-phosphate(2-) | intracellular | 2.7.1.63 | ADPGK or G6PC2 or HK1 or HKDC1 or LOC100091176 | -
ADP:D-glucose 6-phosphotransferase | H(+) + AMP + beta-D-glucose 6-phosphate(2-) ⇌ beta-D-glucose + ADP | intracellular | 2.7.1.147 | ADPGK | -
ADP:D-fructose-6-phosphate 1-phosphotransferase | H(+) + AMP + D-fructofuranose 1,6-bisphosphate(4-) ⇌ ADP + beta-D-fructofuranose 6-phosphate(2-) | intracellular | 2.7.1.146 | PFKP or LOC100081530 or PFKL | -
2,3-bisphospho-D-glycerate 2-phosphohydrolase | H2O + 2,3-bisphosphonato-D-glycerate(5-) ⇌ 3-phospho-D-glycerate + phosphate | intracellular | 3.1.3.13, 5.4.2.4 | BPGM | -
ATP:3-phospho-D-glycerate 1-phosphotransferase | 3-phosphonato-D-glyceroyl phosphate(4-) + ADP ⇌ 3-phospho-D-glycerate + ATP | intracellular | 2.7.2.3 | PGK1 | -
3-phospho-D-glycerate 1,2-phosphomutase | H(+) + 2,3-bisphosphonato-D-glycerate(5-) ⇌ 3-phosphonato-D-glyceroyl phosphate(4-) | intracellular | 5.4.2.1, 5.4.2.4 | BPGM | -

Genes: ALDOC, ALDOB, ALDH7A1, ALDH2, ALDH3A2, ALDH9A1, ALDH1B1, LOC100077088, ALDH1A3, AKR1A1, LOC100088518, PDHA1, PDHB, DLAT, LDHA, PKM, NME7, NME5, NME1, NME2, ENO1, 100073878, BPGM, PGAM2, GAPDH, GAPDHS, TPI1, PFKP, PFKL, LOC100081530, GPI, PGM2, HK1, HKDC1, LOC100091176, GALM, ADPGK, G6PC2, DLD, OGDHL, DLST, PGK1, PCK1, PCK2, 100092585, ACSS1